# Tmtc4
Organism: Mus musculus (translated from human by orthology)
Evidence: text mining, prediction, high-throughput screens or automatic expansion of pathway diagrams; not curated as such by hand
Identifier: Q8BG19
Protein name: Protein O-mannosyl-transferase TMTC4

Text-mined or predicted regulation:
- Transcription factors without a cited paper, each regulates transcription of Tmtc4: Ctcf, Egr1, Ets1, Fos, Gata3, Hnf4a, Mitf, Sox2, Stat1, Tfap2c [PAZAR, DoRothEA confidence D]; Nfyb [ENCODE-proximal]